# Botryotinia fuckeliana (part 1 of 2)

Carbohydrate-active enzymes of this genome, by CAZy family (locus or protein name [GenBank protein]).
Taxonomy ID: 40559
Lineage: cellular organisms; Eukaryota; Opisthokonta; Fungi; Dikarya; Ascomycota; saccharomyceta; Pezizomycotina; leotiomyceta; sordariomyceta; Leotiomycetes; Helotiales; Sclerotiniaceae; Botryotinia
Glycoside Hydrolases (GH) in 250 proteins; GlycosylTransferases (GT) in 106 proteins; Polysaccharide Lyases (PL) in 9 proteins; Carbohydrate Esterases (CE) in 38 proteins; Carbohydrate-Binding Modules (CBM) in 47 proteins

GH1 (3): glycoside hydrolase family 1 protein (Bofut4_p128360.1) [CCD54136.1]; glycoside hydrolase family 1 protein (Bofut4_p150610.1) [CCD55929.1]; glycoside hydrolase family 1 protein (Bofut4_p156540.1) [CCD55258.1]
GH2 (2): glycoside hydrolase family 2 protein (Bofut4_p088120.1) [CCD50749.1]; glycoside hydrolase family 2 protein (Bofut4_p148680.1) [CCD56258.1]
GH3 (15): Bofut4_p087400.1 (Sap1) (fragment) [CCD50836.1]; glycoside hydrolase family 3 protein (Bofut4_p013340.1) [CCD43225.1]; glycoside hydrolase family 3 protein (Bofut4_p025780.1) [CCD50179.1]; glycoside hydrolase family 3 protein (Bofut4_p053920.1) [CCD44491.1]; glycoside hydrolase family 3 protein (Bofut4_p068660.1) [CCD43026.1]; glycoside hydrolase family 3 protein (Bofut4_p072500.1) [CCD33571.1]; glycoside hydrolase family 3 protein (Bofut4_p074410.1) (fragment) [CCD42639.1]; glycoside hydrolase family 3 protein (Bofut4_p078070.1) [CCD52514.1]; glycoside hydrolase family 3 protein (Bofut4_p082280.1) [CCD52069.1]; glycoside hydrolase family 3 protein (Bofut4_p086620.1) [CCD50883.1]; glycoside hydrolase family 3 protein (Bofut4_p086700.1) [CCD50891.1]; glycoside hydrolase family 3 protein (Bofut4_p088840.1) [CCD50485.1]; glycoside hydrolase family 3 protein (Bofut4_p107060.1) [CCD48322.1]; glycoside hydrolase family 3 protein (Bofut4_p141070.1) [CCD56845.1]; glycoside hydrolase family 3 protein (Bofut4_p150540.1) (fragment) [CCD55922.1]
GH3+CBM1 (1): glycoside hydrolase family 3 protein (Bofut4_p004830.1) [CCD47324.1]
GH5 (13): cel5A, endo-β-1,4-glucanase precursor (Bofut4_p020810.1) [CCD51775.1]; glycoside hydrolase family 5 protein (Bofut4_p002560.1) [CCD52809.1]; glycoside hydrolase family 5 protein (Bofut4_p037170.1) [CCD47737.1]; glycoside hydrolase family 5 protein (Bofut4_p064210.1) [CCD33819.1]; glycoside hydrolase family 5 protein (Bofut4_p065480.1) [CCD33736.1]; glycoside hydrolase family 5 protein (Bofut4_p067310.1) (fragment) [CCD43323.1]; glycoside hydrolase family 5 protein (Bofut4_p097750.1) [CCD34874.1]; glycoside hydrolase family 5 protein (Bofut4_p112910.1) (fragment) [CCD47981.1]; glycoside hydrolase family 5 protein (Bofut4_p118670.1) [CCD46317.1]; glycoside hydrolase family 5 protein (Bofut4_p132770.1) [CCD53723.1]; glycoside hydrolase family 5 protein (Bofut4_p141060.1) [CCD56844.1]; glycoside hydrolase family 5 protein, partial sequence (Bofut4_p041740.1) (fragment) [CCD46563.1]; glycoside hydrolase family 5 protein, partial sequence (Bofut4_p041750.1) (fragment) [CCD46564.1]
GH7+CBM1 (1): glycoside hydrolase family 7 protein (Bofut4_p125090.1) [CCD54461.1]
GH7 (1): glycoside hydrolase family 7 protein (Bofut4_p150570.1) [CCD55925.1]
GH10+CBM1 (1): glycoside hydrolase family 10 protein (Bofut4_p135380.1) [CCD53493.1]
GH11 (3): Bofut4_p011980.1 (XynBc1) [CCD43522.1]; glycoside hydrolase family 11 protein (Bofut4_p005990.1) [CCD47440.1]; glycoside hydrolase family 11 protein (Bofut4_p120850.1) (fragment) [CCD45379.1]
GH12 (5): Bofut4_p039820.1 [CCD47080.1]; glycoside hydrolase family 12 protein (Bofut4_p008250.1) [CCD45108.1]; glycoside hydrolase family 12 protein (Bofut4_p021270.1) [CCD51821.1]; glycoside hydrolase family 12 protein (Bofut4_p031650.1) [CCD49289.1]; glycoside hydrolase family 12 protein (Bofut4_p124780.1) (fragment) [CCD54430.1]
GH13+GT5 (1): Bofut4_p114550.1 [CCD46749.1]
GH13 (9): glycoside hydrolase family 13 protein (Bofut4_p008540.1) [CCD45137.1]; glycoside hydrolase family 13 protein (Bofut4_p018240.1) [CCD51518.1]; glycoside hydrolase family 13 protein (Bofut4_p035060.1) [CCD48213.1]; glycoside hydrolase family 13 protein (Bofut4_p069200.1) [CCD43080.1]; glycoside hydrolase family 13 protein (Bofut4_p108490.1) [CCD48465.1]; glycoside hydrolase family 13 protein (Bofut4_p114570.1) [CCD46751.1]; glycoside hydrolase family 13 protein (Bofut4_p152750.1) [CCD55713.1]; glycoside hydrolase family 13 protein, partial sequence (Bofut4_p011850.1) (fragment) [CCD43509.1]; glycoside hydrolase family 13 protein, partial sequence (Bofut4_p011860.1) (fragment) [CCD43510.1]
GH15+CBM20 (2): glycoside hydrolase family 15 protein (Bofut4_p000210.1) [CCD52574.1]; glycoside hydrolase family 15 protein (Bofut4_p095270.1) [CCD49819.1]
GH15 (3): glycoside hydrolase family 15 protein (Bofut4_p104660.1) [CCD34123.1]; glycoside hydrolase family 15 protein, partial sequence (Bofut4_p118480.1) (fragment) [CCD46298.1]; glycoside hydrolase family 15 protein, partial sequence (Bofut4_p118490.1) (fragment) [CCD46299.1]
GH16 (20): glycoside hydrolase family 16 protein (Bofut4_p003960.1) [CCD47237.1]; glycoside hydrolase family 16 protein (Bofut4_p013370.1) (fragment) [CCD43228.1]; glycoside hydrolase family 16 protein (Bofut4_p045990.1) [CCD45581.1]; glycoside hydrolase family 16 protein (Bofut4_p055250.1) [CCD44624.1]; glycoside hydrolase family 16 protein (Bofut4_p057700.1) [CCD44190.1]; glycoside hydrolase family 16 protein (Bofut4_p064010.1) [CCD33799.1]; glycoside hydrolase family 16 protein (Bofut4_p065600.1) [CCD33748.1]; glycoside hydrolase family 16 protein (Bofut4_p075340.1) [CCD42451.1]; glycoside hydrolase family 16 protein (Bofut4_p084820.1) [CCD51958.1]; glycoside hydrolase family 16 protein (Bofut4_p091600.1) [CCD50201.1]; glycoside hydrolase family 16 protein (Bofut4_p105250.1) [CCD34098.1]; glycoside hydrolase family 16 protein (Bofut4_p106950.1) [CCD48311.1]; glycoside hydrolase family 16 protein (Bofut4_p122270.1) [CCD53208.1]; glycoside hydrolase family 16 protein (Bofut4_p133540.1) [CCD53800.1]; glycoside hydrolase family 16 protein (Bofut4_p137530.1) [CCD52829.1]; glycoside hydrolase family 16 protein (Bofut4_p137590.1) [CCD52835.1]; glycoside hydrolase family 16 protein (Bofut4_p139340.1) [CCD53010.1]; glycoside hydrolase family 16 protein (Bofut4_p150720.1) [CCD55940.1]; glycoside hydrolase family 16 protein (Bofut4_p156840.1) (fragment) [CCD55288.1]; glycoside hydrolase family 16 protein (Bofut4_p160040.1) [CCD55183.1]
GH17 (6): glycoside hydrolase family 17 protein (Bofut4_p010440.1) [CCD43796.1]; glycoside hydrolase family 17 protein (Bofut4_p021030.1) [CCD51797.1]; glycoside hydrolase family 17 protein (Bofut4_p026990.1) [CCD34315.1]; glycoside hydrolase family 17 protein (Bofut4_p100330.1) [CCD34629.1]; glycoside hydrolase family 17 protein (Bofut4_p102530.1) (fragment) [CCD34552.1]; glycoside hydrolase family 17 protein (Bofut4_p162630.1) [CCD54974.1]
GH18+CBM1 (2): glycoside hydrolase family 18 protein (Bofut4_p034570.1) [CCD48815.1]; glycoside hydrolase family 18 protein (Bofut4_p072900.1) [CCD42678.1]
GH18 (7): glycoside hydrolase family 18 protein (Bofut4_p042780.1) (fragment) [CCD46667.1]; glycoside hydrolase family 18 protein (Bofut4_p073950.1) [CCD42783.1]; glycoside hydrolase family 18 protein (Bofut4_p107290.1) [CCD48345.1]; glycoside hydrolase family 18 protein (Bofut4_p114960.1) (fragment) [CCD46790.1]; glycoside hydrolase family 18 protein (Bofut4_p146870.1) [CCD56518.1]; glycoside hydrolase family 18 protein, partial sequence (Bofut4_p074550.1) (fragment) [CCD42653.1]; glycoside hydrolase family 18 protein, partial sequence (Bofut4_p074560.1) (fragment) [CCD42654.1]
GH20 (1): glycoside hydrolase family 20 protein (Bofut4_p137670.1) [CCD52843.1]
GH26 (1): glycoside hydrolase family 26 protein (Bofut4_p061790.1) [CCD43969.1]
GH27+CBM13 (1): glycoside hydrolase family 27 protein (Bofut4_p049070.1) [CCD45889.1]
GH27 (2): glycoside hydrolase family 27 protein (Bofut4_p052080.1) [CCD44859.1]; glycoside hydrolase family 27 protein (Bofut4_p108800.1) [CCD48496.1]
GH27+CBM35 (1): glycoside hydrolase family 27 protein (Bofut4_p114580.1) (fragment) [CCD46752.1]
GH28 (19): BcPG1, endopolygalacturonase 1 (Bofut4_p089370.1) [CCD50538.1]; BcPG2, endopolygalacturonase 2 (Bofut4_p089000.1) [CCD50501.1]; BcPG3, endopolygalacturonase 3 (Bofut4_p094200.1) [CCD49712.1]; BcPG4, endopolygalacturonase 4 (Bofut4_p061870.1) [CCD43977.1]; BcPG5, endopolygalacturonase 5 (Bofut4_p047870.1) [CCD45769.1]; BcPG6, endopolygalacturonase 6 (Bofut4_p152970.1) [CCD55735.1]; glycoside hydrolase family 28 protein (Bofut4_p001610.1) [CCD52714.1]; glycoside hydrolase family 28 protein (Bofut4_p023220.1) [CCD51054.1]; glycoside hydrolase family 28 protein (Bofut4_p026920.1) [CCD34308.1]; glycoside hydrolase family 28 protein (Bofut4_p029340.1) [CCD49058.1]; glycoside hydrolase family 28 protein (Bofut4_p047740.1) (fragment) [CCD45756.1]; glycoside hydrolase family 28 protein (Bofut4_p060770.1) [CCD44029.1]; glycoside hydrolase family 28 protein (Bofut4_p106490.1) [CCD48265.1]; glycoside hydrolase family 28 protein (Bofut4_p124300.1) [CCD54382.1]; glycoside hydrolase family 28 protein (Bofut4_p132940.1) [CCD53740.1]; glycoside hydrolase family 28 protein (Bofut4_p136730.1) [CCD53628.1]; glycoside hydrolase family 28 protein, partial sequence (Bofut4_p103250.1) (fragment) [CCD34365.1]; glycoside hydrolase family 28 protein, partial sequence (Bofut4_p103260.1) (fragment) [CCD34366.1]; PGX, glycoside hydrolase family 28 protein (Bofut4_p043000.1) [CCD46689.1]
GH31 (4): glycoside hydrolase family 31 protein (Bofut4_p089070.1) [CCD50508.1]; glycoside hydrolase family 31 protein (Bofut4_p089770.1) [CCD50290.1]; glycoside hydrolase family 31 protein (Bofut4_p108030.1) [CCD48419.1]; glycoside hydrolase family 31 protein (Bofut4_p141080.1) [CCD56846.1]
GH32 (1): glycoside hydrolase family 32 protein (Bofut4_p086450.1) [CCD50866.1]
GH35 (4): glycoside hydrolase family 35 protein (Bofut4_p008190.1) [CCD45102.1]; glycoside hydrolase family 35 protein (Bofut4_p036980.1) [CCD47718.1]; glycoside hydrolase family 35 protein (Bofut4_p120610.1) [CCD45355.1]; glycoside hydrolase family 35 protein (Bofut4_p140580.1) [CCD56796.1]
GH36 (2): glycoside hydrolase family 36 protein (Bofut4_p029750.1) [CCD49099.1]; glycoside hydrolase family 36 protein (Bofut4_p029940.1) [CCD49118.1]
GH37 (1): TRE1, glycoside hydrolase family 37 protein (Bofut4_p159090.1) [CCD55088.1]
GH38 (1): glycoside hydrolase family 38 protein (Bofut4_p162000.1) [CCD54911.1]
GH39 (1): glycoside hydrolase family 39 protein (Bofut4_p013400.1) [CCD43231.1]
GH43+CBM35 (1): glycoside hydrolase family 43 protein (Bofut4_p030090.1) [CCD49133.1]
GH43 (3): glycoside hydrolase family 43 protein (Bofut4_p047750.1) [CCD45757.1]; glycoside hydrolase family 43 protein (Bofut4_p092330.1) [CCD50274.1]; glycoside hydrolase family 43 protein (Bofut4_p109280.1) [CCD48544.1]
GH45 (1): glycoside hydrolase family 45 protein (Bofut4_p065420.1) [CCD33730.1]
GH45+CBM1 (1): glycoside hydrolase family 45 protein (Bofut4_p109230.1) [CCD48539.1]
GH47 (8): glycoside hydrolase family 47 protein (Bofut4_p007020.1) [CCD47543.1]; glycoside hydrolase family 47 protein (Bofut4_p045420.1) [CCD45524.1]; glycoside hydrolase family 47 protein (Bofut4_p046150.1) [CCD45597.1]; glycoside hydrolase family 47 protein (Bofut4_p140670.1) [CCD56805.1]; glycoside hydrolase family 47 protein (Bofut4_p142880.1) [CCD57026.1]; glycoside hydrolase family 47 protein (Bofut4_p147420.1) [CCD56132.1]; glycoside hydrolase family 47 protein (Bofut4_p150840.1) [CCD55952.1]; glycoside hydrolase family 47 protein (Bofut4_p158290.1) [CCD55433.1]
GH51 (4): Bofut4_up057750.1 (short fragment) [CCD44195.1]; glycoside hydrolase family 51 protein (Bofut4_p010470.1) [CCD43799.1]; glycoside hydrolase family 51 protein (Bofut4_p056680.1) [CCD44767.1]; glycoside hydrolase family 51 protein (Bofut4_p057760.1) (fragment) [CCD44196.1]
GH53 (2): glycoside hydrolase family 53 protein (Bofut4_p035980.1) [CCD47618.1]; glycoside hydrolase family 53 protein (Bofut4_p155280.1) [CCD55537.1]
GH54+CBM42 (1): glycoside hydrolase family 54 protein (Bofut4_p038970.1) [CCD46995.1]
GH55 (4): glycoside hydrolase family 55 protein (Bofut4_p031350.1) [CCD49259.1]; glycoside hydrolase family 55 protein (Bofut4_p035890.1) [CCD47609.1]; glycoside hydrolase family 55 protein (Bofut4_p071570.1) [CCD42861.1]; glycoside hydrolase family 55 protein (Bofut4_p118750.1) [CCD46325.1]
GH61+CBM18 (1): glycoside hydrolase family 61 protein (Bofut4_p000920.1) [CCD52645.1]
GH61 (7): glycoside hydrolase family 61 protein (Bofut4_p003870.1) [CCD47228.1]; glycoside hydrolase family 61 protein (Bofut4_p018100.1) [CCD51504.1]; glycoside hydrolase family 61 protein (Bofut4_p025380.1) [CCD50139.1]; glycoside hydrolase family 61 protein (Bofut4_p025430.1) [CCD50144.1]; glycoside hydrolase family 61 protein (Bofut4_p091380.1) [CCD50451.1]; glycoside hydrolase family 61 protein (Bofut4_p103280.1) [CCD34368.1]; glycoside hydrolase family 61 protein (Bofut4_p109330.1) [CCD48549.1]
GH61+CBM1 (1): glycoside hydrolase family 61 protein (Bofut4_p031660.1) [CCD49290.1]
GH62 (1): glycoside hydrolase family 62 protein (Bofut4_p064400.1) [CCD43598.1]
GH63 (1): glycoside hydrolase family 63 protein (Bofut4_p033970.1) [CCD48755.1]
GH64 (2): glycoside hydrolase family 64 protein (Bofut4_p105790.1) [CCD48921.1]; glycoside hydrolase family 64 protein (Bofut4_p141570.1) [CCD56895.1]
GH65 (2): glycoside hydrolase family 65 protein (Bofut4_p056740.1) [CCD44773.1]; glycoside hydrolase family 65 protein (Bofut4_p080300.1) [CCD52235.1]
GH71 (5): BofuT4_uP146390.1 (short fragment) [CCD56470.1]; glycoside hydrolase family 71 protein (Bofut4_p063490.1) [CCD43680.1]; glycoside hydrolase family 71 protein (Bofut4_p088110.1) [CCD50748.1]; glycoside hydrolase family 71 protein (Bofut4_p161750.1) [CCD54886.1]; glycoside hydrolase family 71 protein, partial sequence (Bofut4_p083590.1) (fragment) [CCD35037.1]
GH71+CBM24+CBM24+CBM24+CBM24 (2): glycoside hydrolase family 71 protein (Bofut4_p005850.1) [CCD47426.1]; glycoside hydrolase family 71 protein (Bofut4_p107070.1) [CCD48323.1]
GH71+CBM24 (2): glycoside hydrolase family 71 protein (Bofut4_p085060.1) [CCD51144.1]; glycoside hydrolase family 71 protein (Bofut4_p146400.1) (fragment) [CCD56471.1]
GH71+CBM24+CBM24 (1): glycoside hydrolase family 71 protein (Bofut4_p118690.1) [CCD46319.1]
GH71+CBM24+CBM24+CBM24 (1): glycoside hydrolase family 71 protein, partial sequence (Bofut4_p083580.1) (fragment) [CCD35036.1]
GH72 (5): glycoside hydrolase family 72 protein (Bofut4_p014400.1) (fragment) [CCD42312.1]; glycoside hydrolase family 72 protein (Bofut4_p060820.1) [CCD44034.1]; glycoside hydrolase family 72 protein (Bofut4_p093290.1) [CCD50057.1]; glycoside hydrolase family 72 protein (Bofut4_p124770.1) [CCD54429.1]; glycoside hydrolase family 72 protein (Bofut4_p136550.1) [CCD53610.1]
GH72+CBM43 (1): glycoside hydrolase family 72 protein (Bofut4_p102430.1) [CCD34542.1]
GH76 (11): glycoside hydrolase family 76 protein (Bofut4_p008430.1) [CCD45126.1]; glycoside hydrolase family 76 protein (Bofut4_p027070.1) [CCD34323.1]; glycoside hydrolase family 76 protein (Bofut4_p039390.1) [CCD47037.1]; glycoside hydrolase family 76 protein (Bofut4_p051310.1) [CCD33941.1]; glycoside hydrolase family 76 protein (Bofut4_p053090.1) [CCD44408.1]; glycoside hydrolase family 76 protein (Bofut4_p060410.1) (fragment) [CCD44094.1]; glycoside hydrolase family 76 protein (Bofut4_p066930.1) [CCD43285.1]; glycoside hydrolase family 76 protein (Bofut4_p100320.1) [CCD34628.1]; glycoside hydrolase family 76 protein (Bofut4_p107000.1) [CCD48316.1]; glycoside hydrolase family 76 protein (Bofut4_p111550.1) [CCD48142.1]; glycoside hydrolase family 76 protein (Bofut4_p155200.1) [CCD55529.1]